Pathway: Exopolysaccharide biosynthesis - Thauera humireducens Piv1
KEGG pathway thau00543
Organism: Thauera humireducens Piv1 (Prokaryotes > Bacteria > Betaproteobacteria > Thauera)
The steps and any description are KEGG's general ones. This genome's genes are matched to them by orthology.
Class: Metabolism > Glycan biosynthesis and metabolism

Extracellular polysaccharides or exopolysaccharides (EPS) are diverse macromolecules synthesized by microorganisms and secreted into the surrounding environment. Major parts of biofilms for bacterial communities are formed by exopolysaccharides, such as colonic acid, alginate, Psl polysaccharide, poly-N-acetyl-glucosamine and vibrio polysaccharide. Other examples of EPSs include amylovoran and stewartan in plant-pathogenic bacteria, as well as industrially used xanthan.

## Genes
- patA (C4PIVTH_2087): Peptidoglycan O-acetyltransferase [K19294]
- pgaC (C4PIVTH_1940): poly-N-acetyl-D-glucosamine synthase subunit PgaC [K11936; EC 2.4.1.-]
- C4PIVTH_1941: Biofilm PGA synthesis auxiliary protein PgaD [K11937]
- C4PIVTH_3775: Serine acetyltransferase [K00640; EC 2.3.1.30]
- C4PIVTH_1696: PS_pyruv_trans domain-containing protein [K13665]
